Organism: Natranaerofaba carboxydovora ANCO1, genome GCF_022539405.1 (Clostridia); 5 of 5 orthologous groups of one pathway present.

- GcvP1, Glycine cleavage system protein P (pyridoxal-binding), N-terminal domain (COG0403; EC 1.4.4.2): ACONDI_RS07740 (WP_241080893.1, 454 aa), ACONDI_RS09435 (WP_241078291.1, 467 aa), ACONDI_RS09475 (WP_241078299.1, 449 aa)
- GcvP2, Glycine cleavage system protein P (pyridoxal-binding), C-terminal domain (COG1003; EC 1.4.4.2): ACONDI_RS07735 (WP_241080892.1, 503 aa), ACONDI_RS09440 (WP_241078292.1, 526 aa), ACONDI_RS09470 (WP_241078298.1, 486 aa)
- GcvT, Glycine cleavage system protein T (aminomethyltransferase) (COG0404; EC 2.1.2.10): ACONDI_RS07750 (WP_241080895.1, 375 aa), ACONDI_RS09485 (WP_241078301.1, 371 aa)
- GcvH, Glycine cleavage system protein H (lipoate-binding) (COG0509): ACONDI_RS07745 (WP_241080894.1, 131 aa), ACONDI_RS09480 (WP_241078300.1, 141 aa)
- Lpd, Dihydrolipoyl dehydrogenase (COG1249; EC 1.8.1.4): ACONDI_RS07715 (WP_241080888.1, 482 aa), ACONDI_RS09460 (WP_241078296.1, 479 aa), ACONDI_RS12090 (WP_241078805.1, 444 aa)

Pathway or system: Glycine cleavage.
